Organism: Salarias fasciatus. Proteins placed by automatic annotation (unreviewed entries).

Sub-pathway: thiamine diphosphate from thiamine
Step 1 of 1. Genes: tpk1 (A0A672HAW5)
  thiamine + UTP = thiamine diphosphate + UMP + H(+) [RHEA:79423]

Pathway: thiamine diphosphate biosynthesis (cofactor biosynthesis) in Salarias fasciatus.
